Reactions with no subsystem in unclassified Muribaculaceae (metagenomic species pangenome msp_0836) (part 2 of 3)
Subsystem of Gut microbiome atlas model msp_0836, a genome-scale metabolic model of unclassified Muribaculaceae (metagenomic species pangenome msp_0836). It holds 471 reactions.

reaction | equation | compartment | EC | gene rule | PMID
Lysophospholipase L1 (2-acylglycerophosphotidate, n-C18:0) (periplasm) | H2O + 1-octadecanoyl-sn-glycerol 3-phosphate → H+ + Glycerol-3-phosphate + ocdca | cytosol | 3.1.1.5 | - | -
Lysophospholipase L2 (2-acylglycerophosphoglycerol, n-C18:0) | H2O + 2-Acyl-sn-glycero-3-phosphoglycerol octadecanoyl → H+ + ocdca + Glycerophosphoglycerol | cytosol | 3.1.1.5 | - | -
Phospholipase A2 (phosphatidylglycerol, n-C18:0) (periplasm) | H2O + Phosphatidylglycerol dioctadecanoyl → H+ + ocdca + 1-Acyl-sn-glycero-3-phosphoglycerol octadecanoyl | cytosol | 3.1.1.4 | - | -
Lysophospholipase L1 (2-acylglycerophosphoglycerol, n-C18:0) (periplasm) | H2O + 1-Acyl-sn-glycero-3-phosphoglycerol octadecanoyl → H+ + ocdca + Glycerophosphoglycerol | cytosol | 3.1.1.5 | - | -
Phosphatidylserine syntase (n-C18:0) | L-Serine + CDP-1,2-dioctadecanoylglycerol → CMP + H+ + phosphatidylserine dioctadecanoyl | cytosol | 2.7.8.8 | - | -
Phosphatidylserine decarboxylase (n-C18:0) | 2 H+ + phosphatidylserine dioctadecanoyl ⇌ CO2 + phosphatidylethanolamine dioctadecanoyl | cytosol | 4.1.1.65 | - | -
Phospholipase A1 (phosphatidylethanolamine, n-C18:0) (periplasm) | H2O + phosphatidylethanolamine dioctadecanoyl → H+ + ocdca + 2-Acyl-sn-glycero-3-phosphoethanolamine (n-C18:0) | cytosol | 3.1.1.32 | - | -
Lysophospholipase L2 (2-acylglycerophosphoethanolamine, n-C18:0) | H2O + 2-Acyl-sn-glycero-3-phosphoethanolamine (n-C18:0) → H+ + Glycerophosphoethanolamine + ocdca | cytosol | 3.1.1.5 | - | -
Phospholipase A2 (phosphatidate, n-C16:1) (periplasm) | H2O + 1,2-dihexadec-9-enoyl-sn-glycerol 3-phosphate → H+ + hexadecenoate + 1-hexadec-9-enoyl-sn-glycerol 3-phosphate | cytosol | 3.1.1.4 | - | -
Lysophospholipase L1 (2-acylglycerophosphotidate, n-C16:1) (periplasm) | H2O + 1-hexadec-9-enoyl-sn-glycerol 3-phosphate → H+ + Glycerol-3-phosphate + hexadecenoate | cytosol | 3.1.1.5 | - | -
Phospholipase A2 (phosphatidylglycerol, n-C14:0) (periplasm) | H2O + Phosphatidylglycerol ditetradecanoyl → H+ + Myristic acid + 1-Acyl-sn-glycero-3-phosphoglycerol tetradecanoyl | cytosol | 3.1.1.4 | - | -
Lysophospholipase L1 (2-acylglycerophosphoglycerol, n-C14:0) (periplasm) | H2O + 1-Acyl-sn-glycero-3-phosphoglycerol tetradecanoyl → H+ + Glycerophosphoglycerol + Myristic acid | cytosol | 3.1.1.5 | - | -
Phosphatidylserine syntase (n-C14:0) | L-Serine + CDP-1,2-ditetradecanoylglycerol → CMP + H+ + phosphatidylserine ditetradecanoyl | cytosol | 2.7.8.8 | - | -
Phosphatidylserine decarboxylase (n-C14:0) | 2 H+ + phosphatidylserine ditetradecanoyl ⇌ CO2 + phosphatidylethanolamine ditetradecanoyl | cytosol | 4.1.1.65 | - | -
Phospholipase A1 (phosphatidylethanolamine, n-C14:0) (periplasm) | H2O + phosphatidylethanolamine ditetradecanoyl → H+ + Myristic acid + 2-Acyl-sn-glycero-3-phosphoethanolamine tetradecanoyl | cytosol | 3.1.1.32 | - | -
Lysophospholipase L2 (2-acylglycerophosphoethanolamine, n-C14:0) | H2O + 2-Acyl-sn-glycero-3-phosphoethanolamine tetradecanoyl → H+ + Glycerophosphoethanolamine + Myristic acid | cytosol | 3.1.1.5 | - | -
Phospholipase A2 (phosphatidylethanolamine, n-C14:0) (periplasm) | H2O + phosphatidylethanolamine ditetradecanoyl → H+ + Myristic acid + 1-Acyl-sn-glycero-3-phosphoethanolamine tetradecanoyl | cytosol | 3.1.1.4 | - | -
Lysophospholipase L1 (2-acylglycerophosphoethanolamine, n-C14:0) (periplasm) | H2O + 1-Acyl-sn-glycero-3-phosphoethanolamine tetradecanoyl → H+ + Glycerophosphoethanolamine + Myristic acid | cytosol | 3.1.1.5 | - | -
Lysophospholipase L1 (2-acylglycerophosphotidate, n-C14:1) (periplasm) | H2O + 1-tetradec-7-enoyl-sn-glycerol 3-phosphate → H+ + Glycerol-3-phosphate + tetradecenoate | cytosol | 3.1.1.5 | - | -
CDP-diacylglycerol synthetase (n-C18:1) | CTP + 1,2-dioctadec-11-enoyl-sn-glycerol 3-phosphate ⇌ PPi + CDP-1,2-dioctadec-11-enoylglycerol | cytosol | 2.7.7.41 | - | -
Phosphatidylserine syntase (n-C18:1) | L-Serine + CDP-1,2-dioctadec-11-enoylglycerol → CMP + H+ + phosphatidylserine dioctadec-11-enoyl | cytosol | 2.7.8.8 | - | -
Phosphatidylserine decarboxylase (n-C18:1) | 2 H+ + phosphatidylserine dioctadec-11-enoyl ⇌ CO2 + phosphatidylethanolamine dioctadec-11-enoyl | cytosol | 4.1.1.65 | - | -
Phospholipase A1 (phosphatidylethanolamine, n-C18:1) (periplasm) | H2O + phosphatidylethanolamine dioctadec-11-enoyl → H+ + octadecenoate + 2-Acyl-sn-glycero-3-phosphoethanolamine octadec-11-enoyl | cytosol | 3.1.1.32 | - | -
Lysophospholipase L2 (2-acylglycerophosphoethanolamine, n-C18:1) | H2O + 2-Acyl-sn-glycero-3-phosphoethanolamine octadec-11-enoyl → H+ + Glycerophosphoethanolamine + octadecenoate | cytosol | 3.1.1.5 | - | -
Phospholipase A2 (phosphatidylethanolamine, n-C18:1) (periplasm) | H2O + phosphatidylethanolamine dioctadec-11-enoyl → H+ + L-2-Lysophosphatidylethanolamine + octadecenoate | cytosol | 3.1.1.4 | - | -
Phospholipase A1 (phosphatidate, n-C18:1) (periplasm) | H2O + 1,2-dioctadec-11-enoyl-sn-glycerol 3-phosphate → H+ + octadecenoate + 2-octadec-11-enoyl-sn-glycerol 3-phosphate | cytosol | 3.1.1.32 | - | -
Lysophospholipase L2 (2-acylglycerophosphotidate, n-C18:1) | H2O + 2-octadec-11-enoyl-sn-glycerol 3-phosphate → H+ + Glycerol-3-phosphate + octadecenoate | cytosol | 3.1.1.5 | - | -
Phospholipase A2 (phosphatidate, n-C18:1) (periplasm) | H2O + 1,2-dioctadec-11-enoyl-sn-glycerol 3-phosphate → H+ + octadecenoate + 1-octadec-11-enoyl-sn-glycerol 3-phosphate | cytosol | 3.1.1.4 | - | -
CDP-diacylglycerol synthetase (n-C14:1) | CTP + 1,2-ditetradec-7-enoyl-sn-glycerol 3-phosphate ⇌ PPi + CDP-1,2-ditetradec-7-enoylglycerol | cytosol | 2.7.7.41 | - | -
Phosphatidylserine syntase (n-C14:1) | L-Serine + CDP-1,2-ditetradec-7-enoylglycerol → CMP + H+ + phosphatidylserine ditetradec-7-enoyl | cytosol | 2.7.8.8 | - | -
Phosphatidylserine decarboxylase (n-C14:1) | 2 H+ + phosphatidylserine ditetradec-7-enoyl ⇌ CO2 + phosphatidylethanolamine ditetradec-7-enoyl | cytosol | 4.1.1.65 | - | -
Phospholipase A1 (phosphatidylethanolamine, n-C14:1) (periplasm) | H2O + phosphatidylethanolamine ditetradec-7-enoyl → H+ + tetradecenoate + 2-Acyl-sn-glycero-3-phosphoethanolamine tetradec-7-enoyl | cytosol | 3.1.1.32 | - | -
Lysophospholipase L2 (2-acylglycerophosphoethanolamine, n-C14:1) | H2O + 2-Acyl-sn-glycero-3-phosphoethanolamine tetradec-7-enoyl → H+ + Glycerophosphoethanolamine + tetradecenoate | cytosol | 3.1.1.5 | - | -
Phospholipase A2 (phosphatidylethanolamine, n-C14:1) (periplasm) | H2O + phosphatidylethanolamine ditetradec-7-enoyl → H+ + tetradecenoate + 1-Acyl-sn-glycero-3-phosphoethanolamine tetradec-7-enoyl | cytosol | 3.1.1.4 | - | -
Lysophospholipase L1 (2-acylglycerophosphoethanolamine, n-C14:1) (periplasm) | H2O + 1-Acyl-sn-glycero-3-phosphoethanolamine tetradec-7-enoyl → H+ + Glycerophosphoethanolamine + tetradecenoate | cytosol | 3.1.1.5 | - | -
Phospholipase A1 (phosphatidate, n-C14:1) (periplasm) | H2O + 1,2-ditetradec-7-enoyl-sn-glycerol 3-phosphate → H+ + tetradecenoate + 2-tetradec-7-enoyl-sn-glycerol 3-phosphate | cytosol | 3.1.1.32 | - | -
Lysophospholipase L2 (2-acylglycerophosphotidate, n-C14:1) | H2O + 2-tetradec-7-enoyl-sn-glycerol 3-phosphate → H+ + Glycerol-3-phosphate + tetradecenoate | cytosol | 3.1.1.5 | - | -
Phospholipase A2 (phosphatidate, n-C14:1) (periplasm) | H2O + 1,2-ditetradec-7-enoyl-sn-glycerol 3-phosphate → H+ + tetradecenoate + 1-tetradec-7-enoyl-sn-glycerol 3-phosphate | cytosol | 3.1.1.4 | - | -
1-tetradecanoyl-sn-glycerol 3-phosphate O-acyltransferase (n-C12:0) | Dodecanoyl-ACP + 1-dodecanoyl-sn-glycerol 3-phosphate → ACP + 1,2-didodecanoyl-sn-glycerol 3-phosphate | cytosol | 2.3.1.51 | - | -
CDP-diacylglycerol synthetase (n-C12:0) | CTP + 1,2-didodecanoyl-sn-glycerol 3-phosphate ⇌ PPi + CDP-1,2-didodecanoylglycerol | cytosol | 2.7.7.41 | - | -
Phosphatidylserine syntase (n-C12:0) | L-Serine + CDP-1,2-didodecanoylglycerol → CMP + H+ + phosphatidylserine didodecanoyl | cytosol | 2.7.8.8 | - | -
Phosphatidylserine decarboxylase (n-C12:0) | 2 H+ + phosphatidylserine didodecanoyl ⇌ CO2 + phosphatidylethanolamine didodecanoyl | cytosol | 4.1.1.65 | - | -
Phospholipase A1 (phosphatidylethanolamine, n-C12:0) (periplasm) | H2O + phosphatidylethanolamine didodecanoyl → H+ + ddca + 2-Acyl-sn-glycero-3-phosphoethanolamine dodecanoyl | cytosol | 3.1.1.32 | - | -
Lysophospholipase L2 (2-acylglycerophosphoethanolamine, n-C12:0) | H2O + 2-Acyl-sn-glycero-3-phosphoethanolamine dodecanoyl → H+ + Glycerophosphoethanolamine + ddca | cytosol | 3.1.1.5 | - | -
Phospholipase A2 (phosphatidylethanolamine, n-C12:0) (periplasm) | H2O + phosphatidylethanolamine didodecanoyl → H+ + ddca + 1-Acyl-sn-glycero-3-phosphoethanolamine dodecanoyl | cytosol | 3.1.1.4 | - | -
Lysophospholipase L1 (2-acylglycerophosphoethanolamine, n-C12:0) (periplasm) | H2O + 1-Acyl-sn-glycero-3-phosphoethanolamine dodecanoyl → H+ + Glycerophosphoethanolamine + ddca | cytosol | 3.1.1.5 | - | -
Phospholipase A1 (phosphatidate, n-C12:0) (periplasm) | H2O + 1,2-didodecanoyl-sn-glycerol 3-phosphate → H+ + ddca + 2-dodecanoyl-sn-glycerol 3-phosphate | cytosol | 3.1.1.32 | - | -
Lysophospholipase L2 (2-acylglycerophosphotidate, n-C12:0) | H2O + 2-dodecanoyl-sn-glycerol 3-phosphate → H+ + Glycerol-3-phosphate + ddca | cytosol | 3.1.1.5 | - | -
Phospholipase A2 (phosphatidate, n-C12:0) (periplasm) | H2O + 1,2-didodecanoyl-sn-glycerol 3-phosphate → H+ + ddca + 1-dodecanoyl-sn-glycerol 3-phosphate | cytosol | 3.1.1.4 | - | -
Lysophospholipase L1 (2-acylglycerophosphotidate, n-C12:0) (periplasm) | H2O + 1-dodecanoyl-sn-glycerol 3-phosphate → H+ + Glycerol-3-phosphate + ddca | cytosol | 3.1.1.5 | - | -
Glycerone phosphate phosphohydrolase (alkaline optimum) | H2O + Glycerone-phosphate → Phosphate + H+ + Glycerone | cytosol | 3.1.3.1 | - | -
Dethiobiotin:sulfur sulfurtransferase | 2 S + Dethiobiotin → BIOT + H2S | cytosol | 2.8.1.6 | - | -
Biotin:apo-[acetyl-CoA:carbondioxide ligase (ADP-forming)] ligase | ATP + H+ + BIOT + Apo-[acetyl-CoA carboxylase] → PPi + AMP + Holo-[acetyl-CoA carboxylase] | cytosol | 6.3.4.15 | - | -
protein N6-(octanoyl)lysine:sulfur sulfurtransferase | 2 S-Adenosyl-L-methionine + 2 H2S + Protein N6-(octanoyl)lysine → 2 L-Methionine + 2 5'-Deoxyadenosine + Protein N6-(lipoyl)lysine | cytosol | 2.8.1.8 | - | -
Formate acetyltransferase-glycine | S-Adenosyl-L-methionine + Dihydroflavodoxin + [Formate C-acetyltransferase]-glycine ⇌ L-Methionine + 5'-Deoxyadenosine + Flavodoxin semiquinone + [Formate C-acetyltransferase]-glycin-2-yl radical | cytosol | 1.97.1.4 | - | -
L-methionine:thioredoxin-disulfide S-oxidoreductase | H2O + L-Methionine + trdox ⇌ trdrd + L-Methionine (S)-S-oxide | cytosol | 1.8.4.11, 1.8.4.13 | - | -
cysteine synthase (Thiosulfate) | H2S2O3 + O-Acetyl-L-serine + trdrd → Acetate + Sulfite + L-Cysteine + trdox | cytosol | 4.2.99.8, 2.5.1.47, 2.5.1.49 | - | -
thiazole phosphate synthesis (xylulose 5-phosphate), yeast-specific | Glycine + H+ + L-Cysteine + D-Xylulose5-phosphate + O-Acetyl-L-homoserine → 3 H2O + CO2 + NH3 + Pyruvate + Acetate + GABA + 4-Methyl-5--2-phosphoethyl-thiazole | cytosol | - | - | -
Cystathionine L-homocysteine-lyase (deaminating) | H2O + Cystathionine ⇌ NH3 + Pyruvate + Homocysteine | cytosol | 4.4.1.8 | - | -
2-Acetolactate pyruvate-lyase (carboxylating) | TPP + ALCTT ⇌ Pyruvate + 2-Hydroxyethyl-ThPP | cytosol | 2.2.1.6 | - | -
rxn05938 | CoA + Pyruvate + Oxidizedferredoxin → CO2 + Acetyl-CoA + H+ + Reducedferredoxin | cytosol | 1.2.7.1 | - | -
Acetyl-CoA:maltose O-acetyltransferase | Acetyl-CoA + Maltose → CoA + Acetyl-maltose | cytosol | 2.3.1.79 | - | -
Acetyl-CoA:kanamycin-B N6'-acetyltransferase | Acetyl-CoA + Bekanamycin → CoA + H+ + N6'-Acetylkanamycin-B | cytosol | 2.3.1.82 | - | -
Acetyl-CoA:chloramphenicol O3-acetyltransferase | Acetyl-CoA + Chloramphenicol → CoA + Chloramphenicol 3-acetate | cytosol | 2.3.1.28 | - | -
Acyl-CoA:beta-D-galactoside 6-acetyltransferase | Acetyl-CoA + beta-D-Galactoside → CoA + 6-Acetyl-beta-D-galactoside | cytosol | 2.3.1.18 | - | -
Acetyl-CoA:heparan-alpha-D-glucosaminide N-acetyltransferase | Acetyl-CoA + Heparan sulfate alpha-D-glucosaminide ⇌ CoA + Heparan sulfate N-acetyl-alpha-D-glucosaminide | cytosol | 2.3.1.78 | - | -
D-glucose O-acetyltransferase | Acetyl-CoA + D-Glucose → CoA + 6-Acetyl-D-glucose | cytosol | 2.3.1.79 | - | -
Spermidine acetyltransferase (N8) | Acetyl-CoA + Spermidine → CoA + H+ + N8-Acetylspermidine | cytosol | 2.3.1.57 | - | -
Spermidine acetyltransferase (spermine) | 2 Acetyl-CoA + Spermine → 2 CoA + 2 H+ + N1,N12-Diacetylspermine | cytosol | 2.3.1.57 | - | -
Biomass_Bacteria | 54.613 H2O + 59.98 ATP + 0.001787 NAD + 4.5e-05 NADH + 0.000335 NADPH + 0.000112 NADP + 0.000168 CoA + 0.01128 NH3 + 0.000223 FAD + 0.000223 Pyridoxal phosphate + 0.000223 S-Adenosyl-L-methionine + 0.000279 Acetyl-CoA + 0.2557 L-Glutamate + 0.000223 Heme + 0.003008 Mn2+ + 0.5953 Glycine + 0.003008 Zn2+ + 0.4991 L-Alanine + 0.2091 GTP + 0.3334 L-Lysine + 0.2342 L-Aspartate + 0.000223 GSH + 0.00376 Sulfate + 0.2874 L-Arginine + 0.1298 CTP + 0.2557 L-Glutamine + 0.2097 L-Serine + 0.000223 TPP + 0.003008 Cu2+ + 0.1493 L-Methionine + 0.1401 UTP + 0.004512 Ca2+ + 0.05523 L-Tryptophan + 0.18 L-Phenylalanine + 0.134 L-Tyrosine + 3.1e-05 Malonyl-CoA + 9.8e-05 Succinyl-CoA + 0.08899 L-Cysteine + 0.000223 Tetrahydrofolate + 0.004512 Cl- + 0.4378 L-Leucine + 0.02481 dATP + 0.03327 Putrescine + 0.0921 L-Histidine + 0.000223 5-10-Methylenetetrahydrofolate + 0.2148 L-Proline + 0.2342 L-Asparagine + 0.003008 Co2+ + 0.4119 L-Valine + 0.2465 L-Threonine + 0.000223 10-Formyltetrahydrofolate + 0.000223 Chorismate + 0.000223 Riboflavin + 0.02561 dGTP + 0.007519 Mg + 0.006744 Spermidine + 0.2823 L-Isoleucine + 0.000223 5-Methyltetrahydrofolate + 0.02561 dCTP + 0.02481 TTP + 0.000223 Siroheme + 5.5e-05 Bactoprenyl diphosphate + 0.006767 Fe2+ + 0.006767 fe3 + 0.001345 two linked disacharide tripeptide murein units (uncrosslinked, middle of chain) + 0.000605 two disacharide linked murein units, tripeptide crosslinked tetrapeptide (A2pm->D-ala) (middle of chain) + 0.005381 two linked disacharide tetrapeptide murein units (uncrosslinked, middle of chain) + 0.005448 two disacharide linked murein units, tetrapeptide corsslinked tetrapeptide (A2pm->D-ala) (middle of chain) + 0.000673 three disacharide linked murein units (tetrapeptide crosslinked tetrapeptide (A2pm->D-ala) & tetrapeptide corsslinked tetrapeptide (A2pm->D-ala)) (middle of chain) → 59.81 ADP + 58.8062 Phosphate + 0.7498 PPi + 59.81 H+ + Biomass | cytosol | - | - | -
Ferredoxin:NADP+ oxidoreductase | NADP + H+ + Reducedferredoxin ⇌ NADPH + Oxidizedferredoxin | cytosol | 1.18.1.2 | - | -
2-oxoglutarate synthase (rev) | CO2 + H+ + Succinyl-CoA + Reducedferredoxin ⇌ CoA + 2-Oxoglutarate + Oxidizedferredoxin | cytosol | 1.2.7.3 | - | -
4-Hydroxy-L-glutamate:2-oxoglutarate aminotransferase | 2-Oxoglutarate + 4-Hydroxy-L-glutamate ⇌ L-Glutamate + 4-Hydroxy-2-oxoglutarate | cytosol | 2.6.1.23, 2.6.1.1 | - | -
10-Formyltetrahydrofolate:L-glutamate ligase (ADP-forming) | ATP + L-Glutamate + 10-Formyltetrahydrofolate → ADP + Phosphate + H+ + 10-Formyl-THF-L-glutamate | cytosol | 6.3.2.12, 6.3.2.17 | - | -
10-Formyltetrahydrofolyl L-glutamate:L-glutamate gamma-ligase | ATP + L-Glutamate + 10-Formyl-THF-L-glutamate → ADP + Phosphate + H+ + 10-Formyl-THF-polyglutamate | cytosol | 6.3.2.17 | - | -
(5-Glutamyl)-peptide:amino-acid 5-glutamyltransferase | L-Glutamate + H+ + L-3-Cyanoalanine → H2O + CO2 + gamma-Glutamyl-3-aminopropiononitrile | cytosol | 2.3.2.2 | - | -
(5-Glutamyl)-peptide:amino-acid 5-glutamyltransferase | H2O + R-S-Glutathione ⇌ L-Glutamate + R-S-Alanylglycine | cytosol | 2.3.2.2 | - | -
rxn11732 | NADH + 2-Oxoglutarate + H+ → NAD + 2-Hydroxyglutarate | cytosol | 1.1.1.95 | - | -
2-oxobutanoate:ferredoxin 2-oxidoreductase (CoA-propionylating) | CoA + 2-Oxobutyrate + Oxidizedferredoxin ⇌ CO2 + H+ + Propionyl-CoA + Reducedferredoxin | cytosol | 1.2.7.1, 1.2.7.2 | - | -
PDH2 | CoA + Pyruvate + FMN + H+ → CO2 + Acetyl-CoA + FMNH2 | cytosol | 1.2.7.1 | - | -
TMDSf | 5-10-Methylenetetrahydrofolate + dUMP + FMNH2 ⇌ FMN + Tetrahydrofolate + dTMP | cytosol | 2.1.1.45 | - | -
5,6,7,8-Tetrahydrofolate:NAD+ oxidoreductase | NAD + Tetrahydrofolate → NADH + 3 H+ + Folate | cytosol | 1.5.1.3 | - | -
5,6,7,8-Tetrahydrofolate:NADP+ oxidoreductase | NADP + Tetrahydrofolate → NADPH + 3 H+ + Folate | cytosol | 1.5.1.3 | - | -
glycine-cleavage system (lipoamide) irreversible, mitochondrial | Tetrahydrofolate + S-aminomethyldihydrolipoamide ⇌ NH3 + 5-10-Methylenetetrahydrofolate + Dihydrolipoamide | cytosol | 2.1.2.10 | - | -
Dihydrolipoamide:NAD+ oxidoreductase | NAD + Dihydrolipoamide ⇌ NADH + H+ + Lipoamide | cytosol | 1.8.1.4 | - | -
glycine-cleavage complex (lipoamide), mitochondrial | Glycine + H+ + Lipoamide ⇌ CO2 + S-aminomethyldihydrolipoamide | cytosol | 1.4.4.2 | - | -
rxn90005 | Pyruvate + TTP ⇌ Phosphoenolpyruvate + dTDP | cytosol | 2.7.1.40 | - | -
(S)-2-Aceto-2-hydroxybutanoate pyruvate-lyase (carboxylating) | 2-Oxobutyrate + 2-Hydroxyethyl-ThPP → TPP + 2-Aceto-2-hydroxybutanoate | cytosol | 2.2.1.6 | - | -
D-xylulose-5-phosphate:thiamin diphosphate | TPP + D-Xylulose5-phosphate ⇌ Glyceraldehyde3-phosphate + 2-(1,2-Dihydroxyethyl)-TPP | cytosol | 2.2.1.1, 2.2.1.3 | - | -
D-Sedoheptulose-7-phosphate:thiamin diphosphate | TPP + Sedoheptulose7-phosphate ⇌ ribose-5-phosphate + 2-(1,2-Dihydroxyethyl)-TPP | cytosol | 2.2.1.1 | - | -
phosphopantothenate-cysteine ligase | CTP + L-Cysteine + 4-phosphopantothenate → Phosphate + H+ + CDP + (R)-4'-Phosphopantothenoyl-L-cysteine | cytosol | 6.3.2.5 | - | -
peptide-L-methionine:thioredoxin-disulfide S-oxidoreductase | H2O + trdox + Peptide-L-methionine ⇌ trdrd + Peptide-L-methionine (S)-S-oxide | cytosol | 1.8.4.11 | - | -
2'-Deoxyribonucleoside diphosphate:oxidized-thioredoxin | trdrd + Ribonucleoside diphosphate → H2O + 2'-Deoxyribonucleoside diphosphate + trdox | cytosol | 1.17.4.1 | - | -
peptide-methionine:thioredoxin-disulfide S-oxidoreductase | H2O + trdox + Peptide-L-methionine ⇌ trdrd + Peptide-L-methionine (R)-S-oxide | cytosol | 1.8.4.12 | - | -
2'-Deoxyribonucleoside triphosphate:oxydized-thioredoxin | Ribonucleoside triphosphate + trdrd → H2O + 2'-Deoxyribonucleoside triphosphate + trdox | cytosol | 1.17.4.2 | - | -
sn-Glycero-3-phospho-1-inositol glycerophosphohydrolase | H2O + sn-glycero-3-Phospho-1-inositol → Glycerol-3-phosphate + L-Inositol | cytosol | 3.1.4.44, 3.1.4.46 | - | -
Phenol sulfate sulfohydrolase | H2O + Arylsulfate → Sulfate + H+ + Phenol | cytosol | 3.1.6.1 | - | -
S-(5-deoxy-D-ribos-5-yl)-L-homocysteine homocysteine-lyase | H2O + S-Ribosylhomocysteine → D-Ribose + Homocysteine | cytosol | 4.4.1.21 | - | -
CTP:Sedoheptulose 7-phosphate 1-phosphotransferase | CTP + Sedoheptulose7-phosphate → CDP + Sedoheptulose 1,7-bisphosphate | cytosol | 2.7.1.11 | - | -
UTP:Sedoheptulose 7-phosphate 1-phosphotransferase | UTP + Sedoheptulose7-phosphate → UDP + Sedoheptulose 1,7-bisphosphate | cytosol | 2.7.1.11 | - | -
ITP:Sedoheptulose 7-phosphate 1-phosphotransferase | ITP + Sedoheptulose7-phosphate → IDP + Sedoheptulose 1,7-bisphosphate | cytosol | 2.7.1.11 | - | -
N-Sulfo-D-glucosamine sulfohydrolase | H2O + N-Sulfo-D-glucosamine → Sulfate + GLUM | cytosol | 3.10.1.1 | - | -
Pyrimidine-5'-nucleotide phosphoribo(deoxyribo)hydrolase | H2O + Pyrimidine 5'-nucleotide → 3 H+ + ribose-5-phosphate + Pyrimidine | cytosol | 3.2.2.10 | - | -
Purine nucleoside:orthophosphate ribosyltransferase | Phosphate + H+ + Nebularine ⇌ Purine + Ribose 1-phosphate | cytosol | 2.4.2.1 | - | -
Shikimate:NADP+ 5-oxidoreductase | NADPH + H+ + 5-Dehydroshikimate → NADP + Shikimate | cytosol | 1.1.1.25 | - | -
CTP:N-acylneuraminate cytidylyltransferase | CTP + N-Acylneuraminate → PPi + CMP-N-acylneuraminate | cytosol | 2.7.7.43 | - | -
D-O-Phosphoserine phosphohydrolase | H2O + D-O-Phosphoserine → Phosphate + H+ + D-Serine | cytosol | 3.1.3.3 | - | -
dTDPglucose 4-epimerase | dTDPglucose ⇌ dTDP-galactose | cytosol | 5.1.3.2 | - | -
2-Acetolactate methylmutase | 2-Oxo-3-hydroxyisovalerate → ALCTT | cytosol | 5.4.99.3, 1.1.1.86 | - | -
3'-Ribonucleotide phosphohydrolase | H2O + 3'-Ribonucleotide → Phosphate + H+ + Ribonucleoside | cytosol | 3.1.3.6 | - | -
1-Palmitoylglycerol-3-phosphate:NADP+ oxidoreductase | NADPH + H+ + Palmitoylglycerone phosphate → NADP + 1-Palmitoylglycerol 3-phosphate | cytosol | 1.1.1.101 | - | -
Nucleoside-2',3'-cyclic-phosphate 3'-nucleotidohydrolase | H2O + 2',3'-Cyclic nucleotide → Nucleoside 3'-phosphate | cytosol | 3.1.4.16 | - | -
(S,S)-Butane-2,3-diol:NAD+ oxidoreductase | NAD + (S,S)-2,3-Butanediol ⇌ NADH + H+ + (S)-Acetoin | cytosol | 1.1.1.76 | - | -
Digalactosylceramide galactohydrolase | H2O + Digalactosylceramide → Galactose + Cerebroside | cytosol | 3.2.1.22 | - | -
L-Glutaminyl-peptide gamma-gluramyltransferase (cyclizing) | H+ + L-Glutaminyl-peptide → NH3 + 5-Oxoprolyl-peptide | cytosol | 2.3.2.5 | - | -
N-Acetylmuramoyl-Ala amidohydrolase | H2O + N-Acetylmuramoyl-Ala ⇌ L-Alanine + N-Acetyl-D-muramoate | cytosol | 3.5.1.28 | - | -
g-glutamyltransferase | L-Alanine + GSH ⇌ Cys-Gly + 5-L-Glutamyl-L-alanine | cytosol | 2.3.2.2 | - | -
N-Acetylmuramoyl-Ala amidohydrolase | H2O + N-Acetylmuramoyl-Ala ⇌ L-Alanine + N-Acetylmuramate | cytosol | 3.5.1.28 | - | -
O-Succinylbenzoyl-CoA 1,4-dihydroxy-2-naphthoate-lyase | Succinylbenzoyl-CoA → CoA + 1-4-Dihydroxy-2-naphthoate | cytosol | 4.1.3.36 | - | -
Trihexosylceramide N-acetylhexosaminohydrolase | H2O + Globoside → N-Acetyl-D-chondrosamine + Trihexosylceramide | cytosol | 3.2.1.52 | - | -
3-Phospho-D-erythronate hydro-lyase | 3-Phospho-D-erythronate ⇌ H2O + Phosphoenol-4-deoxy-3-tetrulosonate | cytosol | 4.2.1.11 | - | -
(S)-4-Amino-5-oxopentanoate:NADP+ 5-oxidoreductase | NADP + Phosphate + L-Glutamate1-semialdehyde ⇌ NADPH + L-Glutamyl 1-phosphate | cytosol | 1.2.1.41 | - | -
Androstan-3alpha,17beta-diol:NAD+ oxidoreductase | NADH + H+ + Androstanolone → NAD + Androstan-3alpha,17beta-diol | cytosol | 1.1.1.53 | - | -
Glycodeoxycholate amidohydrolase | H2O + Glycodeoxycholate ⇌ Glycine + Deoxycholate | cytosol | 3.5.1.24 | - | -
Taurodeoxycholate amidohydrolase | H2O + Taurodeoxycholate ⇌ Taurine + Deoxycholate | cytosol | 3.5.1.24 | - | -
11beta-Hydroxyandrost-4-ene-3,17-dione:NADP+ 11-oxidoreductase | NADH + H+ + Adrenosterone → NAD + 4-Androsten-11beta-ol-3,17-dione | cytosol | 1.1.1.146 | - | -
ATP:L-methione S-adenosyltransferase | H2O + ATP + Selenomethionine ⇌ Phosphate + PPi + Se-Adenosylselenomethionine | cytosol | 2.5.1.6 | - | -
dTDP-6-deoxy-L-mannose:NADP+ 4-oxidoreductase | NADPH + H+ + GDP-4-oxo-L-rhamnose → NADP + GDP-L-rhamnose | cytosol | 1.1.1.133 | - | -
Tetrahydrocorticosterone:NADP+ 11-oxidoreductase | NADH + H+ + 5beta-Pregnane-3alpha,21-diol-11,20-dione → NAD + Tetrahydrocorticosterone | cytosol | 1.1.1.146 | - | -
Undecaprenyl-diphospho-N-acetylmuramoyl-(N-acetylglucosamine)- | ATP + NH3 + Undecaprenyl-diphospho-N-acetylmuramoyl--N-acetylglucosamine-L-ala-D-glu-meso-2-6-diaminopimeloyl-D-ala-D-ala → ADP + Phosphate + H+ + Undecaprenyl-diphospho-N-acetylmuramoyl-(N-acetylglucosamine)-L-alanyl-D-glutaminyl-meso-2,6-diaminopimeloyl-D-alanyl-D-alanine | cytosol | 6.3.1.2 | - | -
Acylneuraminyl hydrolase | H2O + GQ1 → Neu5Ac + GT1b | cytosol | 3.2.1.18 | - | -
rxn03467 | H2O + GT1b → Neu5Ac + GD1b | cytosol | 3.2.1.18 | - | -
2-Hydroxy-5-methyl-cis,cis-muconic semialdehyde formylhydrolase | H2O + 2-Hydroxy-5-methyl-cis,cis-muconic semialdehyde → Formate + H+ + 2-Oxohex-trans-4-enoate | cytosol | 3.7.1.9 | - | -
Formyl-L-methionyl peptide amidohydrolase | H2O + Formyl-L-methionyl peptide ⇌ Formate + H+ + Methionyl peptide | cytosol | 3.5.1.88 | - | -
UDPMurAc(oyl-L-Ala-D-gamma-Glu-L-Lys-D-Ala-D-Ala):undecaprenyl- | Undecaprenylphosphate + UDP-N-acetylmuramoyl-L-alanyl-D-glutamyl-L-lysyl-D-alanyl-D-alanine ⇌ UMP + N-acetylmuramoyl-L-alanyl-D-glutamyl-L-lysyl-D-alanyl-D-alanine-diphosphoundecaprenol | cytosol | 2.7.8.13 | - | -
UDP-N-acetylglucosamine-N-acetylmuramyl-(pentapeptide)pyrophosphoryl-undecaprenol N-acetylglucosamine transferase | UDP-N-acetylglucosamine + N-acetylmuramoyl-L-alanyl-D-glutamyl-L-lysyl-D-alanyl-D-alanine-diphosphoundecaprenol ⇌ UDP + Undecaprenyl-diphospho-N-acetylmuramoyl-(N-acetylglucosamine)-L-alanyl-D-glutamyl-L-lysyl-D-alanyl-D-alanine | cytosol | 2.4.1.227 | - | -
Undecaprenyl-diphospho-N-acetylmuramoyl-(N-acetylglucosamine)- | ATP + NH3 + Undecaprenyl-diphospho-N-acetylmuramoyl-(N-acetylglucosamine)-L-alanyl-D-glutamyl-L-lysyl-D-alanyl-D-alanine → ADP + Phosphate + H+ + Undecaprenyl-diphospho-N-acetylmuramoyl-(N-acetylglucosamine)-L-alanyl-D-glutaminyl-L-lysyl-D-alanyl-D-alanine | cytosol | 6.3.1.2 | - | -
rxn04286 | dTDP-4-oxo-6-deoxy-D-glucose ⇌ dTDP-3-oxo-6-deoxy-D-glucose | cytosol | - | - | -
rxn04866 | NADPH + H+ + GDP-4-keto-6-L-deoxygalactose → NADP + GDP-L-fucose | cytosol | 1.1.1.271 | - | -
di-trans,poly-cis-decaprenyl-diphosphate:isopentenyl-diphosphate | Isopentenyldiphosphate + all trans Decaprenyl diphosphate → PPi + Bactoprenyl diphosphate | cytosol | 2.5.1.31 | - | -
murein polymerizing transglycosylase 2 (three linked units) | Undecaprenyl-diphospho-N-acetylmuramoyl--N-acetylglucosamine-L-ala-D-glu-meso-2-6-diaminopimeloyl-D-ala-D-ala + two linked disacharide pentapeptide murein units (uncrosslinked, middle of chain) ⇌ Bactoprenyl diphosphate + three linked disacharide pentapeptide murein units (uncrosslinked, middle of chain) | cytosol | - | - | -
murein crosslinking transpeptidase 1A:(A2pm->D-ala) (periplasm) | three linked disacharide pentapeptide murein units (uncrosslinked, middle of chain) ⇌ 2 D-Alanine + three disacharide linked murein units (pentapeptide crosslinked tetrapeptide (A2pm->D-ala) tetrapeptide corsslinked tetrapeptide (A2pm->D-ala)) (middle of chain) | cytosol | - | - | -
murein D,D-carboxypeptidase (murein5px4p) (periplasm) | H2O + two disacharide linked murein units, pentapeptide crosslinked tetrapeptide (A2pm->D-ala) (middle of chain) ⇌ D-Alanine + two disacharide linked murein units, tetrapeptide corsslinked tetrapeptide (A2pm->D-ala) (middle of chain) | cytosol | 3.4.16.4 | - | -
murein D,D-carboxypeptidase (murein5px4px4p) (periplasm) | H2O + three disacharide linked murein units (pentapeptide crosslinked tetrapeptide (A2pm->D-ala) tetrapeptide corsslinked tetrapeptide (A2pm->D-ala)) (middle of chain) ⇌ D-Alanine + three disacharide linked murein units (tetrapeptide crosslinked tetrapeptide (A2pm->D-ala) & tetrapeptide corsslinked tetrapeptide (A2pm->D-ala)) (middle of chain) | cytosol | 3.4.16.4 | - | -
murein D,D-carboxypeptidase (murein5p5p) (periplasm) | H2O + two linked disacharide pentapeptide murein units (uncrosslinked, middle of chain) ⇌ D-Alanine + two linked disacharide pentapeptide and tetrapeptide murein units (uncrosslinked, middle of chain) | cytosol | 3.4.16.4 | - | -
murein D,D-carboxypeptidase (murein5p4p) (periplasm) | H2O + two linked disacharide pentapeptide and tetrapeptide murein units (uncrosslinked, middle of chain) ⇌ D-Alanine + two linked disacharide tetrapeptide murein units (uncrosslinked, middle of chain) | cytosol | 3.4.16.4 | - | -